Pyrimidine salvage in Haematobacter massiliensis OT1

Genome GCF_004328555.1 (Alphaproteobacteria); 8 of 11 orthologous groups present.

- Cdd, Cytidine deaminase (COG0295; EC 3.5.4.5): HmaOT1_RS20420 (WP_035708351.1, 128 aa)
- SsnA, Cytosine deaminase (COG0402; EC 3.5.4.1): HmaOT1_RS02755 (WP_035707449.1, 453 aa), HmaOT1_RS05305 (WP_207391656.1, 453 aa), HmaOT1_RS08690 (WP_088217135.1, 427 aa), HmaOT1_RS15030 (WP_035710316.1, 429 aa), HmaOT1_RS15425 (WP_035710062.1, 397 aa), HmaOT1_RS15430 (WP_084684050.1, 539 aa), HmaOT1_RS16465 (WP_035710831.1, 457 aa), HmaOT1_RS17090 (WP_035711048.1, 404 aa)
- Upp, Uracil phosphoribosyltransferase (COG0035; EC 2.4.2.9): HmaOT1_RS03425 (WP_035707735.1, 210 aa)
- DeoA, Thymidine phosphorylase (COG0213; EC 2.4.2.4): HmaOT1_RS03410 (WP_131389390.1, 435 aa)
- NrdB, Ribonucleotide reductase beta subunit (COG0208; EC 1.17.4.1): HmaOT1_RS17730 (WP_035711560.1, 325 aa)
- NrdA, Ribonucleotide reductase alpha subunit (COG0209; EC 1.17.4.1): HmaOT1_RS05780 (WP_051911294.1, 915 aa), HmaOT1_RS17735 (WP_254915592.1, 712 aa)
- Tdk, Thymidine kinase (COG1435; EC 2.7.1.21): HmaOT1_RS02790 (WP_035707467.1, 189 aa)
- URH1, Pyrimidine-specific ribonucleoside hydrolase (COG1957; EC 3.2.2.8): HmaOT1_RS09190 (WP_035706290.1, 313 aa), HmaOT1_RS15335 (WP_035710520.1, 306 aa)
Not found in this genome: PyrR (COG2065), Udk (COG0572), Udp (COG2820)
